Chlorophyll biosynthesis in Ipomoea nil

Class: Porphyrin-containing compound metabolism. Proteins placed by automatic annotation (unreviewed entries).

Member: magnesium-protoporphyrin IX monomethyl ester (oxidative) cyclase (EC 1.14.13.81). Genes: PNIL 34 (Q40093)
  Mg-protoporphyrin IX 13-monomethyl ester + 3 NADPH + 3 O2 + 2 H(+) = 3,8-divinyl protochlorophyllide a + 3 NADP(+) + 5 H2O [RHEA:33235]
